Organism: Eoetvoesiella caeni. Proteins placed by automatic annotation (unreviewed entries).

Member: D-alanine--D-alanine ligase (EC 6.3.2.4). Genes: ddl (DFR37_10618, A0A366H8Y7)
  2 D-alanine + ATP = D-alanyl-D-alanine + ADP + phosphate + H(+) [RHEA:11224]
Member: UDP-N-acetylmuramate dehydrogenase (EC 1.3.1.98). Genes: murB (DFR37_11152, A0A366H5S7)
  UDP-N-acetyl-alpha-D-muramate + NADP(+) = UDP-N-acetyl-3-O-(1-carboxyvinyl)-alpha-D-glucosamine + NADPH + H(+) [RHEA:12248]
Member: glutamate racemase (EC 5.1.1.3). Genes: murI (DFR37_10452, A0A366HC29)
  L-glutamate = D-glutamate [RHEA:12813]
Member: UDP-N-acetylmuramoyl-L-alanine--D-glutamate ligase (EC 6.3.2.9). Genes: murD (DFR37_10614, A0A366H9A3)
  UDP-N-acetyl-alpha-D-muramoyl-L-alanine + D-glutamate + ATP = UDP-N-acetyl-alpha-D-muramoyl-L-alanyl-D-glutamate + ADP + phosphate + H(+) [RHEA:16429]
Member: UDP-N-acetylglucosamine 1-carboxyvinyltransferase (EC 2.5.1.7). Genes: murA (DFR37_11421, A0A366H2E9)
  phosphoenolpyruvate + UDP-N-acetyl-alpha-D-glucosamine = UDP-N-acetyl-3-O-(1-carboxyvinyl)-alpha-D-glucosamine + phosphate [RHEA:18681]
Member: UDP-N-acetylmuramate--L-alanine ligase (EC 6.3.2.8). Genes: murC (DFR37_10617, A0A366HA44)
  UDP-N-acetyl-alpha-D-muramate + L-alanine + ATP = UDP-N-acetyl-alpha-D-muramoyl-L-alanine + ADP + phosphate + H(+) [RHEA:23372]
Member: UDP-N-acetylmuramoyl-L-alanyl-D-glutamate--2,6-diaminopimelate ligase (EC 6.3.2.13); UDP-N-acetylmuramoyl-tripeptide--D-alanyl-D-alanine ligase (EC 6.3.2.10). Genes: murF (DFR37_10612, A0A366HAS9)
  UDP-N-acetyl-alpha-D-muramoyl-L-alanyl-D-glutamate + meso-2,6-diaminopimelate + ATP = UDP-N-acetyl-alpha-D-muramoyl-L-alanyl-gamma-D-glutamyl-meso-2,6-diaminopimelate + ADP + phosphate + H(+) [RHEA:23676]
  D-alanyl-D-alanine + UDP-N-acetyl-alpha-D-muramoyl-L-alanyl-gamma-D-glutamyl-meso-2,6-diaminopimelate + ATP = UDP-N-acetyl-alpha-D-muramoyl-L-alanyl-gamma-D-glutamyl-meso-2,6-diaminopimeloyl-D-alanyl-D-alanine + ADP + phosphate + H(+) [RHEA:28374]
Member: peptidoglycan glycosyltransferase (EC 2.4.99.28). Genes: ftsW (DFR37_10615, A0A366HBZ1), mtgA (DFR37_104150, A0A366HCK0), mrdB (DFR37_104181, A0A366HCN5), DFR37_103362 (A0A366HET4), DFR37_102243 (A0A366HGU0)
  [GlcNAc-(1->4)-Mur2Ac(oyl-L-Ala-gamma-D-Glu-L-Lys-D-Ala-D-Ala)](n)-di-trans,octa-cis-undecaprenyl diphosphate + beta-D-GlcNAc-(1->4)-Mur2Ac(oyl-L-Ala-gamma-D-Glu-L-Lys-D-Ala-D-Ala)-di-trans,octa-cis-undecaprenyl diphosphate = [GlcNAc-(1->4)-Mur2Ac(oyl-L-Ala-gamma-D-Glu-L-Lys-D-Ala-D-Ala)](n+1)-di-trans,octa-cis-undecaprenyl diphosphate + di-trans,octa-cis-undecaprenyl diphosphate + H(+) [RHEA:23708]
Member: phospho-N-acetylmuramoyl-pentapeptide-transferase (EC 2.7.8.13). Genes: mraY (DFR37_10613, A0A366H997)
  UDP-N-acetyl-alpha-D-muramoyl-L-alanyl-gamma-D-glutamyl-meso-2,6-diaminopimeloyl-D-alanyl-D-alanine + di-trans,octa-cis-undecaprenyl phosphate = di-trans,octa-cis-undecaprenyl diphospho-N-acetyl-alpha-D-muramoyl-L-alanyl-D-glutamyl-meso-2,6-diaminopimeloyl-D-alanyl-D-alanine + UMP [RHEA:28386]
Member: undecaprenyldiphospho-muramoylpentapeptide beta-N-acetylglucosaminyltransferase (EC 2.4.1.227). Genes: murG (DFR37_10616, A0A366HAI0)
  di-trans,octa-cis-undecaprenyl diphospho-N-acetyl-alpha-D-muramoyl-L-alanyl-D-glutamyl-meso-2,6-diaminopimeloyl-D-alanyl-D-alanine + UDP-N-acetyl-alpha-D-glucosamine = di-trans,octa-cis-undecaprenyl diphospho-[N-acetyl-alpha-D-glucosaminyl-(1->4)]-N-acetyl-alpha-D-muramoyl-L-alanyl-D-glutamyl-meso-2,6-diaminopimeloyl-D-alanyl-D-alanine + UDP + H(+) [RHEA:31227]
Other members. Genes: ftsI (DFR37_10611, A0A366HB31), mrdA (DFR37_104182, A0A366HFB6), murJ (DFR37_103231, A0A366HG92), DFR37_10239 (A0A366HIY8)

Pathway: peptidoglycan biosynthesis (cell wall biogenesis) in Eoetvoesiella caeni.
